purine deoxyribonucleosides salvage in Penicillium nalgiovense
Subsystem of Pnalgiovense (Penicillium-GEMs), a genome-scale metabolic model of Penicillium nalgiovense. It holds 4 reactions and 2 genes.
The model file names no subsystems; reactions are grouped by the subsystem or pathway that their identifiers have in BiGG, VMH, KEGG or MetaCyc, so a group may be only a fragment of its pathway.

1. no name ENZRXN-21345 (DEOXYADENOSINE-KINASE-RXN)
   ATP + 2'-deoxyadenosine → ADP + dAMP + H+  (CCO-CYTOSOL)

2. no name ENZRXN-21475 (DEOXYADENYLATE-KINASE-RXN)
   dAMP + ATP → ADP + dADP  (CCO-CYTOSOL)
   Genes: PENSP3T00000004758

3. no name ENZRXN-21344 (DEOXYGUANOSINE-KINASE-RXN)
   ATP + 2'-deoxyguanosine → H+ + dGMP + ADP  (CCO-CYTOSOL)

4. no name ENZRXN66-4573 (GMKALT-RXN)
   ATP + dGMP → dGDP + ADP  (CCO-CYTOSOL)
   Genes: PENSP3T00000006673